# A0A8I6AM85
Organism: Rattus norvegicus (translated from human by orthology)
Evidence: text mining, prediction, high-throughput screens or automatic expansion of pathway diagrams; not curated as such by hand
Identifier: A0A8I6AM85

Text-mined or predicted regulation:
- Transcription factors without a cited paper, each regulates transcription of A0A8I6AM85: A0A8I5ZMQ8 [ENCODE-proximal, PAZAR, DoRothEA confidence D]; A6IYS9, Cebpz [ReMap, DoRothEA confidence D]; E2f4, Ets1, Fos, Foxa1, Foxp1 [PAZAR, DoRothEA confidence D]; Ep300 [ENCODE-distal]; Esr1 [JASPAR, PAZAR, DoRothEA confidence C]; Irf3 [ARACNe-GTEx, ReMap, DoRothEA confidence C]; Rad21, Six5, Taf1 [ENCODE-proximal]